Organism: Aeromonas cavernicola. Proteins placed by automatic annotation (unreviewed entries).

Sub-pathway: L-leucine from 3-methyl-2-oxobutanoate
Step 1 of 4: 2-isopropylmalate synthase (EC 2.3.3.13). Genes: leuA (CUC53_09000, A0A2H9U4X7), leuA (CUC53_06915, A0A2H9U656)
  3-methyl-2-oxobutanoate + acetyl-CoA + H2O = (2S)-2-isopropylmalate + CoA + H(+) [RHEA:21524]
Step 2 of 4: 3-isopropylmalate dehydratase (EC 4.2.1.33). Genes: leuD (CUC53_08985, A0A2H9U4Y9), leuC (CUC53_08990, A0A2H9U522)
  (2R,3S)-3-isopropylmalate = (2S)-2-isopropylmalate [RHEA:32287]
Step 3 of 4: 3-isopropylmalate dehydrogenase (EC 1.1.1.85). Genes: leuB (CUC53_08995, A0A2H9U4Z8)
  (2R,3S)-3-isopropylmalate + NAD(+) = 4-methyl-2-oxopentanoate + CO2 + NADH [RHEA:32271]
Step 4 of 4: branched-chain-amino-acid transaminase (EC 2.6.1.42). Genes: ilvE (CUC53_14405, A0A2H9U1Z6)
  L-leucine + 2-oxoglutarate = 4-methyl-2-oxopentanoate + L-glutamate [RHEA:18321]
  L-valine + 2-oxoglutarate = 3-methyl-2-oxobutanoate + L-glutamate [RHEA:24813]
  L-isoleucine + 2-oxoglutarate = (S)-3-methyl-2-oxopentanoate + L-glutamate [RHEA:24801]

Pathway: L-leucine biosynthesis (amino-acid biosynthesis) in Aeromonas cavernicola.
